Organism: Cryobacterium tepidiphilum. Proteins placed by automatic annotation (unreviewed entries).

Sub-pathway: IMP from hypoxanthine
Step 1 of 1: hypoxanthine phosphoribosyltransferase (EC 2.4.2.8). Genes: hpt (EEJ31_01060, A0A3M8LR81)
  IMP + diphosphate = hypoxanthine + 5-phospho-alpha-D-ribose 1-diphosphate [RHEA:17973]
  GMP + diphosphate = guanine + 5-phospho-alpha-D-ribose 1-diphosphate [RHEA:25424]

Pathway: IMP biosynthesis via salvage pathway (purine metabolism) in Cryobacterium tepidiphilum.
